Organism: Tarenaya hassleriana
Source: MapMan bin assignment (PLAZA 5.0)

Genes assigned to this bin (2):
- THA.LOC104814737
- THA.LOC104804493

MapMan bin: DNA damage response > nucleotide excision repair (NER) > multi-functional TFIIh complex > CAK kinase module > scaffolding subunit TFB3
Identifier: 14.6.3.1.1
Parent bin: DNA damage response > nucleotide excision repair (NER) > multi-functional TFIIh complex > CAK kinase module
